adipate degradation in Hypericibacter adhaerens
Subsystem of Hypericibacter-adhaerens (paromita98/RECONSTRUCTION-OF-GENOME-SCALE-METABOLIC-MODEL), a genome-scale metabolic model of Hypericibacter adhaerens. It holds 44 reactions and 8 genes.

- ATP + CoA + Succinate ⇌ Phosphate + ADP + Succinyl-CoA in the cytosol. Succinate:CoA ligase (ADP-forming) (EC 6.2.1.5), encoded by NZ_CP042582_1_5234652_5233786 and NZ_CP042582_1_5235821_5234664.
- CoA + 3-Oxoadipyl-CoA → Acetyl-CoA + Succinyl-CoA in the cytosol. Succinyl-CoA:acetyl-CoA C-acyltransferase (EC 2.3.1.9, 2.3.1.16), encoded by NZ_CP042582_1_4502391_4503671 or NZ_CP042582_1_4973085_4971922.
- NAD + (S)-3-Hydroxybutyryl-CoA ⇌ H+ + NADH + Acetoacetyl-CoA in the cytosol. (S)-3-Hydroxybutanoyl-CoA:NAD+ oxidoreductase (EC 1.1.1.35), encoded by NZ_CP042582_1_2038860_2039690 or NZ_CP042582_1_4930486_4931340.
- H+ + ATP + CoA + Itaconate ⇌ Phosphate + ADP + Itaconyl-CoA in the cytosol. Itaconate:CoA ligase (ADP-forming) (EC 6.2.1.5), encoded by NZ_CP042582_1_5234652_5233786 and NZ_CP042582_1_5235821_5234664.
- 3-Hydroxypropanoyl-CoA ⇌ H2O + Acrylyl-CoA in the cytosol. 3-Hydroxypropionyl-CoA hydro-lyase (EC 4.2.1.17), encoded by NZ_CP042582_1_5863069_5863842.
- 3-Hydroxyisovaleryl-CoA ⇌ H2O + H+ + Dimethylacryloyl-CoA in the cytosol. 3-Hydroxyisopentyl-CoA hydro-lyase (EC 4.2.1.17), encoded by NZ_CP042582_1_5863069_5863842.
- (S)-3-Hydroxydodecanoyl-CoA ⇌ H2O + (2E)-Dodecenoyl-CoA in the cytosol. (S)-3-Hydroxydodecanoyl-CoA hydro-lyase (EC 4.2.1.17), encoded by NZ_CP042582_1_5863069_5863842.
- 2-methyl-3-hydroxy-butyryl-CoA ⇌ H2O + Tiglyl-CoA in the cytosol. (2S,3S)-3-Hydroxy-2-methylbutanoyl-CoA hydro-liase (EC 4.2.1.17), encoded by NZ_CP042582_1_5863069_5863842.
- H2O + H+ + Tiglyl-CoA ⇌ 3-Hydroxy-2-methyl-butyryl-CoA in the cytosol. Enoyl-CoA-hydratase-1 (EC 4.2.1.17), encoded by NZ_CP042582_1_5863069_5863842.
- H2O + Methacrylyl-CoA ⇌ (S)-3-Hydroxyisobutyryl-CoA in the cytosol. (S)-3-Hydroxyisobutyryl-CoA hydro-lyase (EC 4.2.1.17), encoded by NZ_CP042582_1_5863069_5863842.
- NAD + (S)-3-Hydroxyhexadecanoyl-CoA ⇌ H+ + NADH + 3-Oxopalmitoyl-CoA in the cytosol. (S)-3-Hydroxyhexadecanoyl-CoA:NAD+ oxidoreductase (EC 1.1.1.35), encoded by NZ_CP042582_1_2038860_2039690 or NZ_CP042582_1_4930486_4931340.
- (S)-3-Hydroxyhexadecanoyl-CoA ⇌ H2O + (2E)-Hexadecenoyl-CoA in the cytosol. (S)-3-Hydroxyhexadecanoyl-CoA hydro-lyase (EC 4.2.1.17), encoded by NZ_CP042582_1_5863069_5863842.
- NAD + (S)-3-Hydroxydodecanoyl-CoA ⇌ H+ + NADH + 3-Oxododecanoyl-CoA in the cytosol. (S)-3-Hydroxydodecanoyl-CoA:NAD+ oxidoreductase (EC 1.1.1.35), encoded by NZ_CP042582_1_2038860_2039690 or NZ_CP042582_1_4930486_4931340.
- NAD + (S)-Hydroxydecanoyl-CoA ⇌ H+ + NADH + 3-Oxodecanoyl-CoA in the cytosol. (S)-Hydroxydecanoyl-CoA:NAD+ oxidoreductase (EC 1.1.1.35), encoded by NZ_CP042582_1_2038860_2039690 or NZ_CP042582_1_4930486_4931340.
- (S)-Hydroxydecanoyl-CoA ⇌ H2O + (2E)-Decenoyl-CoA in the cytosol. (S)-Hydroxydecanoyl-CoA hydro-lyase (EC 4.2.1.17), encoded by NZ_CP042582_1_5863069_5863842.
- NAD + (S)-Hydroxyoctanoyl-CoA ⇌ H+ + NADH + 3-Oxooctanoyl-CoA in the cytosol. (S)-Hydroxyoctanoyl-CoA:NAD+ oxidoreductase (EC 1.1.1.35), encoded by NZ_CP042582_1_2038860_2039690 or NZ_CP042582_1_4930486_4931340.
- (S)-Hydroxyoctanoyl-CoA ⇌ H2O + (2E)-Octenoyl-CoA in the cytosol. (S)-Hydroxyoctanoyl-CoA hydro-lyase (EC 4.2.1.17), encoded by NZ_CP042582_1_5863069_5863842.
- NAD + (S)-Hydroxyhexanoyl-CoA ⇌ H+ + NADH + 3-Oxohexanoyl-CoA in the cytosol. (S)-Hydroxyhexanoyl-CoA:NAD+ oxidoreductase (EC 1.1.1.35), encoded by NZ_CP042582_1_2038860_2039690 or NZ_CP042582_1_4930486_4931340.
- (S)-Hydroxyhexanoyl-CoA ⇌ H2O + (2E)-Hexenoyl-CoA in the cytosol. (S)-Hydroxyhexanoyl-CoA hydro-lyase (EC 4.2.1.17), encoded by NZ_CP042582_1_5863069_5863842.
- NAD + 3alpha,7alpha,24-Trihydroxy-5beta-cholestanoyl-CoA ⇌ H+ + NADH + 3alpha,7alpha-Dihydroxy-5beta-24-oxocholestanoyl-CoA in the cytosol. 3alpha,7alpha,24-trihydroxy-5beta-cholestanoyl-CoA:NAD+ oxidoreductase (EC 1.1.1.35), encoded by NZ_CP042582_1_2038860_2039690 or NZ_CP042582_1_4930486_4931340.
- NAD + 3alpha,7alpha,12alpha,24-Tetrahydroxy-5beta-cholestanoyl-CoA ⇌ H+ + NADH + 3alpha,7alpha,12alpha-Trihydroxy-5beta-24-oxocholestanoyl-CoA in the cytosol. 3alpha,7alpha,12alpha,24-tetrahydroxy-5beta-cholestanoyl-CoA:NAD+ oxidoreductase (EC 1.1.1.35), encoded by NZ_CP042582_1_2038860_2039690 or NZ_CP042582_1_4930486_4931340.
- NAD + (24R,25R)-3alpha,7alpha,12alpha,24-Tetrahydroxy-5beta-cholestan-26- oyl-CoA ⇌ H+ + NADH + 3alpha,7alpha,12alpha-Trihydroxy-5beta-24-oxocholestanoyl-CoA in the cytosol. 3alpha,7alpha,12alpha,24-tetrahydroxy-5beta-cholestanoyl-CoA:NAD+ oxidoreductase (EC 1.1.1.35), encoded by NZ_CP042582_1_2038860_2039690 or NZ_CP042582_1_4930486_4931340.
- NAD + (Hydroxymethylphenyl)succinyl-CoA ⇌ H+ + NADH + Benzoylsuccinyl-CoA in the cytosol. (3S)-3-Hydroxyacyl-CoA:NAD+ oxidoreductase (EC 1.1.1.35), encoded by NZ_CP042582_1_2038860_2039690 or NZ_CP042582_1_4930486_4931340.
- H2O + cis-2-Methyl-5-isopropylhexa-2,5-dienoyl-CoA ⇌ 3-Hydroxy-2,6-dimethyl-5-methylene-heptanoyl-CoA in the cytosol. cis-2-Methyl-5-isopropylhexa-2,5-dienoyl-CoA hydro-lyase (EC 4.2.1.17), encoded by NZ_CP042582_1_5863069_5863842.
- H2O + trans-2-Methyl-5-isopropylhexa-2,5-dienoyl-CoA ⇌ 3-Hydroxy-2,6-dimethyl-5-methylene-heptanoyl-CoA in the cytosol. trans-2-Methyl-5-isopropylhexa-2,5-dienoyl-CoA hydro-lyase (EC 4.2.1.17), encoded by NZ_CP042582_1_5863069_5863842.
- H+ + NADH + 3-Oxoadipyl-CoA → NAD + (3S)-3-Hydroxyadipyl-CoA in the cytosol. (S)-3-hydroxyacyl-CoA:NAD+ oxidoreductase (EC 1.1.1.35), encoded by NZ_CP042582_1_2038860_2039690 or NZ_CP042582_1_4930486_4931340.
- H2O + 5-Carboxy-2-pentenoyl-CoA ⇌ H+ + (3S)-3-Hydroxyadipyl-CoA in the cytosol. (3S)-3-hydroxyacyl-CoA hydro-lyase (EC 4.2.1.17), encoded by NZ_CP042582_1_5863069_5863842.
- NAD + (S)-3-Hydroxyacyl-CoA ⇌ H+ + NADH + 3-Oxoacyl-CoA in the cytosol. (3S)-3-Hydroxyacyl-CoA:NAD+ oxidoreductase (EC 1.1.1.35), encoded by NZ_CP042582_1_2038860_2039690 or NZ_CP042582_1_4930486_4931340.
- (S)-3-Hydroxyacyl-CoA ⇌ H2O + trans-2-Enoyl-CoA in the cytosol. (3S)-3-Hydroxyacyl-CoA hydro-lyase (EC 4.2.1.17), encoded by NZ_CP042582_1_5863069_5863842.
- (R)-3-Hydroxyacyl-CoA ⇌ H2O + cis-2,3-Dehydroacyl-CoA in the cytosol. (3R)-3-Hydroxyacyl-CoA hydro-lyase (EC 4.2.1.17), encoded by NZ_CP042582_1_5863069_5863842.
- H+ + NADH + 3-Oxotetradecanoyl-CoA → NAD + (S)-3-Hydroxytetradecanoyl-CoA in the cytosol. (S)-3-Hydroxytetradecanoyl-CoA:NAD+ oxidoreductase (EC 1.1.1.35), encoded by NZ_CP042582_1_2038860_2039690 or NZ_CP042582_1_4930486_4931340.
- (S)-3-Hydroxytetradecanoyl-CoA ⇌ H2O + (2E)-Tetradecenoyl-CoA in the cytosol. (S)-3-Hydroxytetradecanoyl-CoA hydro-lyase (EC 4.2.1.17), encoded by NZ_CP042582_1_5863069_5863842.
- 3-Hydroxy-OPC8-CoA ⇌ H2O + trans-2-Enoyl-OPC8-CoA in the cytosol. rxn07679 (EC 4.2.1.17), encoded by NZ_CP042582_1_5863069_5863842.
- NAD + 3-Hydroxy-OPC8-CoA ⇌ H+ + NADH + 3-Oxo-OPC8-CoA in the cytosol. rxn07680 (EC 1.1.1.35), encoded by NZ_CP042582_1_2038860_2039690 or NZ_CP042582_1_4930486_4931340.
- 3-Hydroxy-OPC6-CoA ⇌ H2O + trans-2-Enoyl-OPC6-CoA in the cytosol. rxn07683 (EC 4.2.1.17), encoded by NZ_CP042582_1_5863069_5863842.
- NAD + 3-Hydroxy-OPC6-CoA ⇌ H+ + NADH + 3-Oxo-OPC6-CoA in the cytosol. rxn07684 (EC 1.1.1.35), encoded by NZ_CP042582_1_2038860_2039690 or NZ_CP042582_1_4930486_4931340.
- 3-Hydroxy-OPC4-CoA ⇌ H2O + trans-2-Enoyl-OPC4-CoA in the cytosol. rxn07687 (EC 4.2.1.17), encoded by NZ_CP042582_1_5863069_5863842.
- NAD + 3-Hydroxy-OPC4-CoA ⇌ H+ + NADH + 3-Oxo-OPC4-CoA in the cytosol. rxn07688 (EC 1.1.1.35), encoded by NZ_CP042582_1_2038860_2039690 or NZ_CP042582_1_4930486_4931340.
- H2O + (2E)-5-Methylhexa-2,4-dienoyl-CoA ⇌ 3-Hydroxy-5-methylhex-4-enoyl-CoA in the cytosol. 3-hydroxy-5-methylhex-4-enoyl-CoA hydro-lyase (EC 4.2.1.17), encoded by NZ_CP042582_1_5863069_5863842.
- NAD + 3-Hydroxy-5-methylhex-4-enoyl-CoA ⇌ H+ + NADH + 5-Methyl-3-oxo-4-hexenoyl-CoA in the cytosol. 3-hydroxy-5-methylhex-4-enoyl-CoA:NAD+ oxidoreductase (EC 1.1.1.35), encoded by NZ_CP042582_1_2038860_2039690 or NZ_CP042582_1_4930486_4931340.
- (S)-3-Hydroxyoctadecanoyl-CoA ⇌ H2O + (2E)-Octadecenoyl-CoA in the cytosol. 3-hydroxyacyl-CoA dehydratase (3-hydroxyoctadecanoyl-CoA) (EC 4.2.1.17), encoded by NZ_CP042582_1_5863069_5863842.
- NAD + (S)-3-Hydroxyoctadecanoyl-CoA → H+ + NADH + 3-Oxostearoyl-CoA in the cytosol. 3-hydroxyacyl-CoA dehydrogenase (3-oxooctadecanoyl-CoA) (EC 1.1.1.35), encoded by NZ_CP042582_1_2038860_2039690 or NZ_CP042582_1_4930486_4931340.
- H2O + H+ + Methacrylyl-CoA ⇌ 3-Hydroxyisobutyryl-CoA in the cytosol. Enoyl-CoA hydratase (EC 4.2.1.17), encoded by NZ_CP042582_1_5863069_5863842.
- NAD + (2R)-3-hydroxy-2-methylpropanoate ⇌ H+ + NADH + (2S)-2-methyl-3-oxopropanoate in the cytosol. 3-Hydroxy-2-methylpropanoate:NAD+ oxidoreductase (EC 1.1.1.35), encoded by NZ_CP042582_1_2038860_2039690 or NZ_CP042582_1_3379405_3378527 or NZ_CP042582_1_4930486_4931340.